Ribosome 50S subunit in Thermosediminibacter oceani DSM 16646

Genome GCF_000144645.1 (Clostridia); 32 of 33 orthologous groups present.

- RplA, Ribosomal protein L1 (COG0081): TOCE_RS10570 (WP_013276826.1, 233 aa)
- RplB, Ribosomal protein L2 (COG0090): TOCE_RS00630 (WP_013274965.1, 275 aa)
- RplC, Ribosomal protein L3 (COG0087): TOCE_RS00615 (WP_013274962.1, 209 aa)
- RplD, Ribosomal protein L4 (COG0088): TOCE_RS00620 (WP_013274963.1, 208 aa)
- RplE, Ribosomal protein L5 (COG0094): TOCE_RS00675 (WP_013274974.1, 179 aa)
- RplF, Ribosomal protein L6P/L9E (COG0097): TOCE_RS00690 (WP_013274977.1, 179 aa)
- RplI, Ribosomal protein L9 (COG0359): TOCE_RS11365 (WP_013276967.1, 148 aa)
- RplJ, Ribosomal protein L10 (COG0244): TOCE_RS10565 (WP_013276825.1, 172 aa)
- RplK, Ribosomal protein L11 (COG0080): TOCE_RS10575 (WP_013276827.1, 141 aa)
- RplL, Ribosomal protein L7/L12 (COG0222): TOCE_RS10560 (WP_013276824.1, 125 aa)
- RplM, Ribosomal protein L13 (COG0102): TOCE_RS00785 (WP_013274995.1, 144 aa)
- RplN, Ribosomal protein L14 (COG0093): TOCE_RS00665 (WP_013274972.1, 122 aa)
- RplO, Ribosomal protein L15 (COG0200): TOCE_RS00705 (WP_013274980.1, 146 aa)
- RplP, Ribosomal protein L16/L10AE (COG0197): TOCE_RS00650 (WP_013274969.1, 144 aa)
- RplQ, Ribosomal protein L17 (COG0203): TOCE_RS00760 (WP_013274990.1, 110 aa)
- RplR, Ribosomal protein L18 (COG0256): TOCE_RS00695 (WP_013274978.1, 121 aa)
- RplS, Ribosomal protein L19 (COG0335): TOCE_RS05330 (WP_013275872.1, 113 aa)
- RplT, Ribosomal protein L20 (COG0292): TOCE_RS07030 (WP_013276189.1, 118 aa)
- RplU, Ribosomal protein L21 (COG0261): TOCE_RS03805 (WP_013275574.1, 104 aa)
- RplV, Ribosomal protein L22 (COG0091): TOCE_RS00640 (WP_013274967.1, 112 aa)
- RplW, Ribosomal protein L23 (COG0089): TOCE_RS00625 (WP_013274964.1, 96 aa)
- RplX, Ribosomal protein L24 (COG0198): TOCE_RS00670 (WP_013274973.1, 107 aa)
- RplY, Ribosomal protein L25 (general stress protein Ctc) (COG1825): TOCE_RS00255 (WP_013274899.1, 210 aa)
- RpmA, Ribosomal protein L27 (COG0211): TOCE_RS03815 (WP_187286585.1, 97 aa)
- RpmB, Ribosomal protein L28 (COG0227): TOCE_RS05155 (WP_013275837.1, 62 aa)
- RpmC, Ribosomal protein L29 (COG0255): TOCE_RS00655 (WP_013274970.1, 65 aa)
- RpmE, Ribosomal protein L31 (COG0254): TOCE_RS10420 (WP_013276800.1, 69 aa)
- RpmF, Ribosomal protein L32 (COG0333): TOCE_RS05230 (WP_013275852.1, 60 aa)
- RpmG, Ribosomal protein L33 (COG0267): TOCE_RS10590 (WP_013276830.1, 49 aa)
- RpmH, Ribosomal protein L34 (COG0230): TOCE_RS11530 (WP_013276999.1, 44 aa)
- RpmI, Ribosomal protein L35 (COG0291): TOCE_RS07035 (WP_013276190.1, 65 aa)
- RpmJ, Ribosomal protein L36 (COG0257): TOCE_RS00735 (WP_006307538.1, 37 aa)
Not found in this genome: RpmD (COG1841)
